One subsystem of 2711221.3 (emmamglass/ProbioticsAndWomensHealth), a genome-scale metabolic model of Vibrio ziniensis: 18 reactions and 15 genes.
The model file names no subsystems; reactions are grouped by the subsystem or pathway that their identifiers have in BiGG, VMH, KEGG or MetaCyc, so a group may be only a fragment of its pathway.
Identifiers like pact:CA264_17760 are KEGG genes, often of other species, which seem to stand in for this genome's matching genes.

1. L-Isoleucine:NAD+ oxidoreductase(deaminating), EC 1.4.1.9
   L-Isoleucine + H2O + NAD <-> 3MOP + NADH + NH3 + H+  (cytosol)
   Genes: pact:CA264_17760

2. (S)-2-acetolactate pyruvate-lyase (carboxylating), EC 2.2.1.6, 4.1.3.18
   2 Pyruvate + H+ -> CO2 + (2S)-2-hydroxy-2-methyl-3-oxobutanoate  (cytosol)
   Genes: rub:GBA63_11955 or vfu:vfu_A00289 or van:VAA_03796 or vha:VIBHAR_00826 or vfl:AL536_20170

3. (R)-2,3-Dihydroxy-3-methylbutanoate:NADP+ oxidoreductase (isomerizing), EC 1.1.1.86
   NADPH + H+ + (2S)-2-hydroxy-2-methyl-3-oxobutanoate <-> NADP + (2R)-2,3-dihydroxy-3-methylbutanoate  (cytosol)
   Genes: vfl:AL536_20000

4. (R)-2,3-Dihydroxy-3-methylbutanoate hydro-lyase, EC 4.2.1.9
   (2R)-2,3-dihydroxy-3-methylbutanoate -> H2O + 3-Methyl-2-oxobutanoate  (cytosol)
   Genes: vvl:VV93_v1c29650

5. Valine--Pyruvate Aminotransferase, EC 2.6.1.66
   Pyruvate + L-Valine <-> L-Alanine + 3-Methyl-2-oxobutanoate  (cytosol)
   Genes: vfl:AL536_20235 or lhk:LHK_02491 or vtu:IX91_10020

6. 2-Isopropylmalate Synthase, EC 2.3.3.13, 4.1.3.12
   H2O + Acetyl-CoA + 3-Methyl-2-oxobutanoate -> CoA + H+ + 2-Isopropylmalate  (cytosol)
   Genes: vcz:VAB027_3112

7. Isopropylmalate Isomerase, EC 4.2.1.33
   2-Isopropylmalate <-> 2-Isopropylmaleate + H2O  (cytosol)
   Genes: vro:BSZ04_21560 or vfl:AL536_07835

8. Isopropylmalate Isomerase, EC 4.2.1.33
   3-Isopropylmalate <-> H2O + 2-Isopropylmaleate  (cytosol)
   Genes: vro:BSZ04_21560 or vfl:AL536_07835

9. (S)-2-Acetolactate methylmutase, EC 1.1.1.86, 5.4.99.3
   (2S)-2-hydroxy-2-methyl-3-oxobutanoate <-> 2-Oxo-3-hydroxyisovalerate  (cytosol)
   Genes: vfl:AL536_20000

10. (R)-2,3-Dihydroxy-3-methylbutanoate:NADP+ oxidoreductase, EC 1.1.1.86
   NADP + 2,3-Dihydroxy-isovalerate <-> NADPH + H+ + 2-Oxo-3-hydroxyisovalerate  (cytosol)
   Genes: vfl:AL536_20000

11. (R)-2-Methylmalate Hydro-Lyase, EC 4.2.1.35
   D-Citramalate <-> H2O + Citraconate  (cytosol)
   Genes: vro:BSZ04_21560 or vfl:AL536_07835

12. 2-methylmaleate hydratase
   Citraconate + H2O <-> D-erythro-3-Methylmalate  (cytosol)
   Genes: vro:BSZ04_21560 or vfl:AL536_07835

13. (2R,3S)-3-methylmalate:NAD+ oxidoreductase, EC 1.1.1.85
   NAD + D-erythro-3-Methylmalate -> NADH + CO2 + 2-Oxobutyrate  (cytosol)
   Genes: vfl:AL536_07845

14. Acetolactate Synthase, EC 2.2.1.6
   Pyruvate + H+ + 2-Oxobutyrate <-> CO2 + 2-Aceto-2-hydroxybutanoate  (cytosol)
   Genes: rub:GBA63_11955 or vfu:vfu_A00289 or van:VAA_03796 or vha:VIBHAR_00826 or vfl:AL536_20170

15. (S)-2-Aceto-2-hydroxybutanoate:NADP+ oxidoreductase (isomerizing), EC 1.1.1.86, 5.4.99.3
   2-Aceto-2-hydroxybutanoate <-> (R)-3-Hydroxy-3-methyl-2-oxopentanoate  (cytosol)
   Genes: vfl:AL536_20000

16. (R)-2,3-Dihydroxy-3-methylpentanoate:NADP+ oxidoreductase, EC 1.1.1.86
   NADP + 2,3-Dihydroxy-3-methylvalerate <-> NADPH + H+ + (R)-3-Hydroxy-3-methyl-2-oxopentanoate  (cytosol)
   Genes: vfl:AL536_20000

17. Dihydroxy-Acid Dehydratase, EC 4.2.1.9
   2,3-Dihydroxy-3-methylvalerate -> H2O + 3MOP  (cytosol)
   Genes: vvl:VV93_v1c29650

18. (2R,3S)-3-isopropylmalate:NAD+ oxidoreductase, EC 1.1.1.85
   NAD + 3-Isopropylmalate <-> 2-isopropyl-3-oxosuccinate + NADH + H+  (cytosol)
   Genes: vfl:AL536_07845

Genes: pact:CA264_17760, rub:GBA63_11955, vfu:vfu_A00289, van:VAA_03796, vha:VIBHAR_00826, vfl:AL536_20170, vfl:AL536_20235, lhk:LHK_02491, vtu:IX91_10020, vro:BSZ04_21560, vfl:AL536_07835, vvl:VV93_v1c29650, vfl:AL536_20000, vcz:VAB027_3112, vfl:AL536_07845

Subsystem: Valine, leucine and isoleucine biosynthesis